Pathway: Fatty acid biosynthesis - Mycobacterium xenopi
KEGG pathway mxe00061
Organism: Mycobacterium xenopi (Prokaryotes > Bacteria > Actinomycetota > Mycobacterium)
Genes are placed on KEGG's reference pathway by orthology. The organism may not use every step.
Class: Metabolism > Lipid metabolism

## Fatty acid biosynthesis, elongation (module M00083, complete in this genome)
Step 1: Acetyl-[acyl-carrier protein] + Malonyl-[acyl-carrier protein] => Acetoacetyl-[acp]. Acetyl-[acyl-carrier protein] + Malonyl-[acyl-carrier protein] <=> Acetoacetyl-[acp] + CO2 + Acyl-carrier protein (R04355, EC 2.3.1.-). Catalysed by fatty acid synthase, bacteria type: fas (MYXE_17540).
Step 2: Acetoacetyl-[acp] <=> (3R)-3-Hydroxybutanoyl-[acyl-carrier protein]. (3R)-3-Hydroxybutanoyl-[acyl-carrier protein] + NADP+ <=> Acetoacetyl-[acp] + NADPH + H+ (R04533, EC 1.1.1.100, 2.3.1.-). Catalysed by 3-oxoacyl-[acyl-carrier protein] reductase: MYXE_05170, MYXE_08410, MYXE_08420, MYXE_10290, MYXE_10780, fabG2 (MYXE_16800), MYXE_16950, fabG4 (MYXE_46200); fatty acid synthase, bacteria type: fas.
Step 3: (3R)-3-Hydroxybutanoyl-[acyl-carrier protein] <=> But-2-enoyl-[acyl-carrier protein]. (3R)-3-Hydroxybutanoyl-[acyl-carrier protein] <=> But-2-enoyl-[acyl-carrier protein] + H2O (R04428, EC 2.3.1.-). Catalysed by fatty acid synthase, bacteria type: fas.
Step 4: But-2-enoyl-[acyl-carrier protein] <=> Butyryl-[acp]. Butyryl-[acp] + NAD+ <=> But-2-enoyl-[acyl-carrier protein] + NADH + H+ (R04429, EC 2.3.1.-). Catalysed by fatty acid synthase, bacteria type: fas.
Step 5: Butyryl-[acp] + Malonyl-[acyl-carrier protein] => 3-Oxohexanoyl-[acp]. Butyryl-[acp] + Malonyl-[acyl-carrier protein] <=> 3-Oxohexanoyl-[acp] + CO2 + Acyl-carrier protein (R04952, EC 2.3.1.-). Catalysed by fatty acid synthase, bacteria type: fas.
Step 6: 3-Oxohexanoyl-[acp] <=> (3R)-3-Hydroxyhexanoyl-[acyl-carrier protein]. (3R)-3-Hydroxyhexanoyl-[acyl-carrier protein] + NADP+ <=> 3-Oxohexanoyl-[acp] + NADPH + H+ (R04953, EC 1.1.1.100, 2.3.1.-). Catalysed by 3-oxoacyl-[acyl-carrier protein] reductase: MYXE_05170, MYXE_08410, MYXE_08420, MYXE_10290, MYXE_10780, fabG2, MYXE_16950, fabG4; fatty acid synthase, bacteria type: fas.
Step 7: (3R)-3-Hydroxyhexanoyl-[acyl-carrier protein] <=> trans-Hex-2-enoyl-[acp]. (3R)-3-Hydroxyhexanoyl-[acyl-carrier protein] <=> trans-Hex-2-enoyl-[acp] + H2O (R04954, EC 2.3.1.-). Catalysed by fatty acid synthase, bacteria type: fas.
Step 8: trans-Hex-2-enoyl-[acp] <=> Hexanoyl-[acp]. Hexanoyl-[acp] + NAD+ <=> trans-Hex-2-enoyl-[acp] + NADH + H+ (R04955, EC 2.3.1.-). Catalysed by fatty acid synthase, bacteria type: fas.
Step 9: Hexanoyl-[acp] + Malonyl-[acyl-carrier protein] => 3-Oxooctanoyl-[acp]. Hexanoyl-[acp] + Malonyl-[acyl-carrier protein] <=> 3-Oxooctanoyl-[acp] + CO2 + Acyl-carrier protein (R04957, EC 2.3.1.-). Catalysed by fatty acid synthase, bacteria type: fas.
Step 10: 3-Oxooctanoyl-[acp] <=> (3R)-3-Hydroxyoctanoyl-[acyl-carrier protein]. (3R)-3-Hydroxyoctanoyl-[acyl-carrier protein] + NADP+ <=> 3-Oxooctanoyl-[acp] + NADPH + H+ (R04536, EC 1.1.1.100, 2.3.1.-). Catalysed by 3-oxoacyl-[acyl-carrier protein] reductase: MYXE_05170, MYXE_08410, MYXE_08420, MYXE_10290, MYXE_10780, fabG2, MYXE_16950, fabG4; fatty acid synthase, bacteria type: fas.
Step 11: (3R)-3-Hydroxyoctanoyl-[acyl-carrier protein] <=> trans-Oct-2-enoyl-[acp]. (3R)-3-Hydroxyoctanoyl-[acyl-carrier protein] <=> trans-Oct-2-enoyl-[acp] + H2O (R04537, EC 2.3.1.-). Catalysed by fatty acid synthase, bacteria type: fas.
Step 12: trans-Oct-2-enoyl-[acp] <=> Octanoyl-[acp]. Octanoyl-[acp] + NAD+ <=> trans-Oct-2-enoyl-[acp] + NADH + H+ (R04958, EC 2.3.1.-). Catalysed by fatty acid synthase, bacteria type: fas.
Step 13: Octanoyl-[acp] + Malonyl-[acyl-carrier protein] => 3-Oxodecanoyl-[acp]. Octanoyl-[acp] + Malonyl-[acyl-carrier protein] <=> 3-Oxodecanoyl-[acp] + CO2 + Acyl-carrier protein (R04960, EC 2.3.1.-). Catalysed by fatty acid synthase, bacteria type: fas.
Step 14: 3-Oxodecanoyl-[acp] <=> (3R)-3-Hydroxydecanoyl-[acyl-carrier protein]. (3R)-3-Hydroxydecanoyl-[acyl-carrier protein] + NADP+ <=> 3-Oxodecanoyl-[acp] + NADPH (R04534, EC 1.1.1.100, 2.3.1.-). Catalysed by 3-oxoacyl-[acyl-carrier protein] reductase: MYXE_05170, MYXE_08410, MYXE_08420, MYXE_10290, MYXE_10780, fabG2, MYXE_16950, fabG4; fatty acid synthase, bacteria type: fas.
Step 15: (3R)-3-Hydroxydecanoyl-[acyl-carrier protein] <=> trans-Dec-2-enoyl-[acp]. (3R)-3-Hydroxydecanoyl-[acyl-carrier protein] <=> trans-Dec-2-enoyl-[acp] + H2O (R04535, EC 2.3.1.-). Catalysed by fatty acid synthase, bacteria type: fas.
Step 16: trans-Dec-2-enoyl-[acp] <=> Decanoyl-[acp]. Decanoyl-[acp] + NAD+ <=> trans-Dec-2-enoyl-[acp] + NADH + H+ (R04961, EC 2.3.1.-). Catalysed by fatty acid synthase, bacteria type: fas.
Step 17: Decanoyl-[acp] + Malonyl-[acyl-carrier protein] => 3-Oxododecanoyl-[acp]. Decanoyl-[acp] + Malonyl-[acyl-carrier protein] <=> 3-Oxododecanoyl-[acp] + CO2 + Acyl-carrier protein (R04963, EC 2.3.1.-). Catalysed by fatty acid synthase, bacteria type: fas.
Step 18: 3-Oxododecanoyl-[acp] <=> (3R)-3-Hydroxydodecanoyl-[acyl-carrier protein]. (3R)-3-Hydroxydodecanoyl-[acyl-carrier protein] + NADP+ <=> 3-Oxododecanoyl-[acp] + NADPH + H+ (R04964, EC 1.1.1.100, 2.3.1.-). Catalysed by 3-oxoacyl-[acyl-carrier protein] reductase: MYXE_05170, MYXE_08410, MYXE_08420, MYXE_10290, MYXE_10780, fabG2, MYXE_16950, fabG4; fatty acid synthase, bacteria type: fas.
Step 19: (3R)-3-Hydroxydodecanoyl-[acyl-carrier protein] <=> trans-Dodec-2-enoyl-[acp]. (3R)-3-Hydroxydodecanoyl-[acyl-carrier protein] <=> trans-Dodec-2-enoyl-[acp] + H2O (R04965, EC 2.3.1.-). Catalysed by fatty acid synthase, bacteria type: fas.
Step 20: trans-Dodec-2-enoyl-[acp] <=> Dodecanoyl-[acyl-carrier protein]. Dodecanoyl-[acyl-carrier protein] + NAD+ <=> trans-Dodec-2-enoyl-[acp] + NADH + H+ (R04724, EC 2.3.1.-). Catalysed by fatty acid synthase, bacteria type: fas.
Step 21: Dodecanoyl-[acyl-carrier protein] + Malonyl-[acyl-carrier protein] => 3-Oxotetradecanoyl-[acp]. Dodecanoyl-[acyl-carrier protein] + Malonyl-[acyl-carrier protein] <=> 3-Oxotetradecanoyl-[acp] + CO2 + Acyl-carrier protein (R04726, EC 2.3.1.-). Catalysed by fatty acid synthase, bacteria type: fas.
Step 22: 3-Oxotetradecanoyl-[acp] <=> (3R)-3-Hydroxytetradecanoyl-[acyl-carrier protein]. (3R)-3-Hydroxytetradecanoyl-[acyl-carrier protein] + NADP+ <=> 3-Oxotetradecanoyl-[acp] + NADPH + H+ (R04566, EC 1.1.1.100, 2.3.1.-). Catalysed by 3-oxoacyl-[acyl-carrier protein] reductase: MYXE_05170, MYXE_08410, MYXE_08420, MYXE_10290, MYXE_10780, fabG2, MYXE_16950, fabG4; fatty acid synthase, bacteria type: fas.
Step 23: (3R)-3-Hydroxytetradecanoyl-[acyl-carrier protein] <=> trans-Tetradec-2-enoyl-[acp]. (3R)-3-Hydroxytetradecanoyl-[acyl-carrier protein] <=> trans-Tetradec-2-enoyl-[acp] + H2O (R04568, EC 2.3.1.-). Catalysed by fatty acid synthase, bacteria type: fas.
Step 24: trans-Tetradec-2-enoyl-[acp] <=> Tetradecanoyl-[acp]. Tetradecanoyl-[acp] + NAD+ <=> trans-Tetradec-2-enoyl-[acp] + NADH + H+ (R04966, EC 2.3.1.-). Catalysed by fatty acid synthase, bacteria type: fas.
Step 25: Tetradecanoyl-[acp] + Malonyl-[acyl-carrier protein] => 3-Oxohexadecanoyl-[acp]. Tetradecanoyl-[acp] + Malonyl-[acyl-carrier protein] <=> 3-Oxohexadecanoyl-[acp] + CO2 + Acyl-carrier protein (R04968, EC 2.3.1.-). Catalysed by fatty acid synthase, bacteria type: fas.
Step 26: 3-Oxohexadecanoyl-[acp] <=> (3R)-3-Hydroxypalmitoyl-[acyl-carrier protein]. (3R)-3-Hydroxypalmitoyl-[acyl-carrier protein] + NADP+ <=> 3-Oxohexadecanoyl-[acp] + NADPH + H+ (R04543, EC 1.1.1.100, 2.3.1.-). Catalysed by 3-oxoacyl-[acyl-carrier protein] reductase: MYXE_05170, MYXE_08410, MYXE_08420, MYXE_10290, MYXE_10780, fabG2, MYXE_16950, fabG4; fatty acid synthase, bacteria type: fas.
Step 27: (3R)-3-Hydroxypalmitoyl-[acyl-carrier protein] <=> trans-Hexadec-2-enoyl-[acp]. (3R)-3-Hydroxypalmitoyl-[acyl-carrier protein] <=> trans-Hexadec-2-enoyl-[acp] + H2O (R04544, EC 2.3.1.-). Catalysed by fatty acid synthase, bacteria type: fas.
Step 28: trans-Hexadec-2-enoyl-[acp] <=> Hexadecanoyl-[acp]. Hexadecanoyl-[acp] + NAD+ <=> trans-Hexadec-2-enoyl-[acp] + NADH + H+ (R04969, EC 2.3.1.-). Catalysed by fatty acid synthase, bacteria type: fas.

## Fatty acid biosynthesis, initiation (module M00082, complete in this genome)
Step 1: Acetyl-CoA <=> Malonyl-CoA. ATP + Acetyl-CoA + HCO3- <=> ADP + Orthophosphate + Malonyl-CoA (R00742, EC 6.4.1.2). Catalysed by acetyl-CoA carboxylase biotin carboxyl carrier protein: MYXE_36640; acetyl-CoA/propionyl-CoA/long-chain acyl-CoA carboxylase, biotin carboxylase, biotin carboxyl carrier protein: accA3 (MYXE_37390); acetyl-CoA/propionyl-CoA carboxylase carboxyl transferase subunit: accD6 (MYXE_20710).
Step 2: Malonyl-CoA => Malonyl-[acyl-carrier protein]. Malonyl-CoA + Acyl-carrier protein <=> CoA + Malonyl-[acyl-carrier protein] (R01626, EC 2.3.1.39, 2.3.1.-). Catalysed by [acyl-carrier-protein] S-malonyltransferase: fabD (MYXE_20750), fabD2 (MYXE_40290); fatty acid synthase, bacteria type: fas.
Step 3: From the substrate of step 1: Acetyl-CoA => Acetyl-[acyl-carrier protein]. Acetyl-CoA + Acyl-carrier protein <=> CoA + Acetyl-[acyl-carrier protein] (R01624, EC 2.3.1.-). Catalysed by fatty acid synthase, bacteria type: fas.
Step 4: Acetyl-[acyl-carrier protein] + Malonyl-[acyl-carrier protein] => Acetoacetyl-[acp]. Reaction R04355 (fas), as in step 1 of module M00083.
  Alternative to steps 3-4: Acetyl-CoA + Malonyl-[acyl-carrier protein] => Acetoacetyl-[acp]. Acetyl-CoA + Malonyl-[acyl-carrier protein] <=> Acetoacetyl-[acp] + CoA + CO2 (R10707, EC 2.3.1.180). Catalysed by 3-oxoacyl-[acyl-carrier-protein] synthase III: MYXE_39330.

## Further reactions
  Hexadecanoic acid => Palmitoyl-CoA. ATP + Hexadecanoic acid + CoA <=> AMP + Palmitoyl-CoA + Diphosphate (R01280, EC 6.2.1.3). Catalysed by long-chain-fatty-acid---CoA ligase: MYXE_08630, MYXE_09220, MYXE_15090, fadD15 (MYXE_21620).
  3-Oxoacyl-[acyl-carrier protein] <=> (3R)-3-Hydroxyacyl-[acyl-carrier protein]. (3R)-3-Hydroxyacyl-[acyl-carrier protein] + NADP+ <=> 3-Oxoacyl-[acyl-carrier protein] + NADPH + H+ (R02767, EC 1.1.1.100). Catalysed by 3-oxoacyl-[acyl-carrier protein] reductase: MYXE_05170, MYXE_08410, MYXE_08420, MYXE_10290, MYXE_10780, fabG2, MYXE_16950, fabG4.
  Hexadecanoyl-[acp] + Malonyl-[acyl-carrier protein] => 3-Oxostearoyl-[acp]. Hexadecanoyl-[acp] + Malonyl-[acyl-carrier protein] <=> 3-Oxostearoyl-[acp] + Acyl-carrier protein + CO2 (R07762, EC 2.3.1.-). Catalysed by fatty acid synthase, bacteria type: fas.
  3-Oxostearoyl-[acp] <=> (3R)-3-Hydroxyoctadecanoyl-[acyl-carrier protein]. 3-Oxostearoyl-[acp] + NADPH + H+ <=> (3R)-3-Hydroxyoctadecanoyl-[acyl-carrier protein] + NADP+ (R07763, EC 1.1.1.100, 2.3.1.-). Catalysed by 3-oxoacyl-[acyl-carrier protein] reductase: MYXE_05170, MYXE_08410, MYXE_08420, MYXE_10290, MYXE_10780, fabG2, MYXE_16950, fabG4; fatty acid synthase, bacteria type: fas.
  (3R)-3-Hydroxyoctadecanoyl-[acyl-carrier protein] <=> (2E)-Octadecenoyl-[acp]. (3R)-3-Hydroxyoctadecanoyl-[acyl-carrier protein] <=> (2E)-Octadecenoyl-[acp] + H2O (R07764, EC 2.3.1.-). Catalysed by fatty acid synthase, bacteria type: fas.
  (2E)-Octadecenoyl-[acp] <=> Octadecanoyl-[acyl-carrier protein]. (2E)-Octadecenoyl-[acp] + NADH + H+ <=> Octadecanoyl-[acyl-carrier protein] + NAD+ (R07765, EC 2.3.1.-). Catalysed by fatty acid synthase, bacteria type: fas.
  Octadecanoyl-[acyl-carrier protein] => Oleoyl-[acyl-carrier protein]. Octadecanoyl-[acyl-carrier protein] + 2 Reduced ferredoxin + Oxygen + 2 H+ <=> Oleoyl-[acyl-carrier protein] + 2 Oxidized ferredoxin + 2 H2O (R03370, EC 1.14.19.2). Catalysed by acyl-[acyl-carrier protein] desaturase: desA1 (MYXE_07570); acyl-[acyl-carrier protein] desaturase: desA2 (MYXE_13910).
  Hexadecanoyl-[acp] => Hexadecenoyl-[acyl-carrier protein]. Hexadecanoyl-[acp] + 2 Reduced ferredoxin + Oxygen + 2 H+ <=> Hexadecenoyl-[acyl-carrier protein] + 2 Oxidized ferredoxin + 2 H2O (R08161, EC 1.14.19.2). Catalysed by acyl-[acyl-carrier protein] desaturase: desA1; acyl-[acyl-carrier protein] desaturase: desA2.
  Hexadecanoyl-[acp] => Palmitoyl-CoA. Hexadecanoyl-[acp] + CoA <=> Palmitoyl-CoA + Acyl-carrier protein (R10700, EC 2.3.1.-). Catalysed by fatty acid synthase, bacteria type: fas.
  Long-chain fatty acid => Long-chain acyl-CoA. ATP + Long-chain fatty acid + CoA <=> AMP + Diphosphate + Long-chain acyl-CoA (R00390, EC 6.2.1.3). Catalysed by long-chain-fatty-acid---CoA ligase: MYXE_08630, MYXE_09220, MYXE_15090, fadD15.
  Malonyl-CoA + Acetyl-CoA => Long-chain acyl-CoA. Acetyl-CoA + n Malonyl-CoA + n NADPH + n NADH + 2n H+ <=> Long-chain acyl-CoA + n CoA + n CO2 + n NADP+ + n NAD+ + n H2O (R12328, EC 2.3.1.-). Catalysed by fatty acid synthase, bacteria type: fas.

## Compounds on the reference map, across all species
Acetyl-CoA; Malonyl-CoA; Palmitoyl-CoA; Acyl-[acyl-carrier protein]; Acyl-carrier protein; Hexadecanoic acid; Malonate; Long-chain fatty acid; 3-Oxoacyl-[acyl-carrier protein]; trans-2,3-Dehydroacyl-[acyl-carrier protein]; (9Z)-Octadecenoic acid; Oleoyl-[acyl-carrier protein]; Malonyl-[acyl-carrier protein]; (3R)-3-Hydroxyacyl-[acyl-carrier protein]; Octadecanoic acid; Decanoic acid; Dodecanoic acid; Long-chain acyl-CoA; Acetyl-[acyl-carrier protein]; Octadecanoyl-[acyl-carrier protein]; cis-Dec-3-enoyl-[acp]; But-2-enoyl-[acyl-carrier protein]; (3R)-3-Hydroxybutanoyl-[acyl-carrier protein]; (3R)-3-Hydroxydecanoyl-[acyl-carrier protein]; (3R)-3-Hydroxyoctanoyl-[acyl-carrier protein]; (3R)-3-Hydroxypalmitoyl-[acyl-carrier protein]; (3R)-3-Hydroxytetradecanoyl-[acyl-carrier protein]; Dodecanoyl-[acyl-carrier protein]; Acetoacetyl-[acp]; Butyryl-[acp]; 3-Oxohexanoyl-[acp]; (3R)-3-Hydroxyhexanoyl-[acyl-carrier protein]; trans-Hex-2-enoyl-[acp]; Hexanoyl-[acp]; 3-Oxooctanoyl-[acp]; trans-Oct-2-enoyl-[acp]; Octanoyl-[acp]; 3-Oxodecanoyl-[acp]; trans-Dec-2-enoyl-[acp]; Decanoyl-[acp]; 3-Oxododecanoyl-[acp]; (3R)-3-Hydroxydodecanoyl-[acyl-carrier protein]; trans-Dodec-2-enoyl-[acp]; 3-Oxotetradecanoyl-[acp]; trans-Tetradec-2-enoyl-[acp]; Tetradecanoyl-[acp]; 3-Oxohexadecanoyl-[acp]; trans-Hexadec-2-enoyl-[acp]; Hexadecanoyl-[acp]; Octanoic acid; Tetradecanoic acid; (9Z)-Hexadecenoic acid; 3-Oxostearoyl-[acp]; (3R)-3-Hydroxyoctadecanoyl-[acyl-carrier protein]; (2E)-Octadecenoyl-[acp]; Hexadecenoyl-[acyl-carrier protein]; Long-chain acyl-[acyl-carrier protein]; n-7 Unsaturated acyl-[acyl-carrier protein]

## Modules complete in this genome
  beta-Oxidation, acyl-CoA synthesis (M00086)
  Fatty acid biosynthesis, initiation (M00082)
  Fatty acid biosynthesis, elongation (M00083)

## Related pathways
  Citrate cycle (TCA cycle); Fatty acid degradation; Mycolic acid biosynthesis; beta-Alanine metabolism; Glycerolipid metabolism; Glycerophospholipid metabolism; Pyruvate metabolism; Lipoic acid metabolism
